One subsystem of ecHepG2 (ecModels, ecHepG2), a genome-scale metabolic model of Homo sapiens: 1279 reactions and 135 genes (part 3 of 6).

465. (arm)
   20-CoA-20-oxo-LTB4 + O2 -> pmet_HMR_1253  (mitochondria)
   Genes: ACOX3 or ACOX1

466. (No1)
   12.8601 prot_O15254 [extracellular] + pmet_HMR_1253 [mitochondria] -> (18E)-20-oxo-20-CoA-LTB4 [mitochondria] + H2O2 [mitochondria]
   Genes: ACOX3

467. (arm)
   (18E)-20-oxo-20-CoA-LTB4 + H2O -> pmet_HMR_1255  (mitochondria)
   Genes: HADHA or ECHS1

468. (No1)
   2.3837e-06 prot_P40939 [extracellular] + pmet_HMR_1255 [mitochondria] -> 20-CoA-20-oxo-18r-hydroxy-LTB4 [mitochondria]
   Genes: HADHA

469. (arm)
   20-CoA-20-oxo-18r-hydroxy-LTB4 + NAD+ -> pmet_HMR_1257  (mitochondria)
   Genes: HSD17B10 or HADHA or HADH

470. (No1)
   1.5288e-07 prot_Q99714 [extracellular] + pmet_HMR_1257 [mitochondria] -> 18,20-dioxo-20-CoA-LTB4 [mitochondria] + H+ [mitochondria] + NADH [mitochondria]
   Genes: HSD17B10

471. (arm)
   18,20-dioxo-20-CoA-LTB4 + CoA -> pmet_HMR_1259  (mitochondria)
   Genes: HADHA or HADHB or ACAA2

472. (No1)
   2.3837e-06 prot_P40939 [extracellular] + pmet_HMR_1259 [mitochondria] -> 18-CoA-18-oxo-dinor-LTB4 [mitochondria] + acetyl-CoA [mitochondria]
   Genes: HADHA

473. (arm)
   18-CoA-18-oxo-dinor-LTB4 + H2O -> pmet_HMR_1261  (mitochondria)
   Genes: ACOT7 or ACOT2 or ACOT1

474. (No1)
   8.4175e-07 prot_O00154 [extracellular] + pmet_HMR_1261 [mitochondria] -> CoA [mitochondria] + omega-carboxy-trinor-LTB4 [mitochondria]
   Genes: ACOT7

475. (No2)
   8.4175e-07 prot_P49753 [extracellular] + pmet_HMR_1261 [mitochondria] -> CoA [mitochondria] + omega-carboxy-trinor-LTB4 [mitochondria]
   Genes: ACOT2

476. (No3)
   8.4175e-07 prot_Q86TX2 [extracellular] + pmet_HMR_1261 [mitochondria] -> CoA [mitochondria] + omega-carboxy-trinor-LTB4 [mitochondria]
   Genes: ACOT1

477. (No2)
   1.8769e-05 prot_P55084 [extracellular] + pmet_HMR_1259 [mitochondria] -> 18-CoA-18-oxo-dinor-LTB4 [mitochondria] + acetyl-CoA [mitochondria]
   Genes: HADHB

478. (No3)
   1.8769e-05 prot_P42765 [extracellular] + pmet_HMR_1259 [mitochondria] -> 18-CoA-18-oxo-dinor-LTB4 [mitochondria] + acetyl-CoA [mitochondria]
   Genes: ACAA2

479. (No2)
   2.3837e-06 prot_P40939 [extracellular] + pmet_HMR_1257 [mitochondria] -> 18,20-dioxo-20-CoA-LTB4 [mitochondria] + H+ [mitochondria] + NADH [mitochondria]
   Genes: HADHA

480. (No3)
   1.5288e-07 prot_Q16836 [extracellular] + pmet_HMR_1257 [mitochondria] -> 18,20-dioxo-20-CoA-LTB4 [mitochondria] + H+ [mitochondria] + NADH [mitochondria]
   Genes: HADH

481. (No2)
   4.9017e-08 prot_P30084 [extracellular] + pmet_HMR_1255 [mitochondria] -> 20-CoA-20-oxo-18r-hydroxy-LTB4 [mitochondria]
   Genes: ECHS1

482. (No2)
   12.8601 prot_Q15067 [extracellular] + pmet_HMR_1253 [mitochondria] -> (18E)-20-oxo-20-CoA-LTB4 [mitochondria] + H2O2 [mitochondria]
   Genes: ACOX1

483. (reversible) (arm)
   20-CoA-20-oxo-LTB4 + AMP + PPi -> pmet_HMR_1249_REV  (mitochondria)
   Genes: ACSL4 or ACSL3 or SLC27A2 or ACSL1 or ACSL6 or ACSL5

484. (reversible) (No1)
   0.00023148 prot_O60488 [extracellular] + pmet_HMR_1249_REV [mitochondria] -> 20-COOH-LTB4 [mitochondria] + ATP [mitochondria] + CoA [mitochondria]
   Genes: ACSL4

485. (reversible) (No2)
   0.00023148 prot_O95573 [extracellular] + pmet_HMR_1249_REV [mitochondria] -> 20-COOH-LTB4 [mitochondria] + ATP [mitochondria] + CoA [mitochondria]
   Genes: ACSL3

486. (reversible) (No3)
   0.00023148 prot_O14975 [extracellular] + pmet_HMR_1249_REV [mitochondria] -> 20-COOH-LTB4 [mitochondria] + ATP [mitochondria] + CoA [mitochondria]
   Genes: SLC27A2

487. (reversible) (No4)
   0.00023148 prot_P33121 [extracellular] + pmet_HMR_1249_REV [mitochondria] -> 20-COOH-LTB4 [mitochondria] + ATP [mitochondria] + CoA [mitochondria]
   Genes: ACSL1

488. (reversible) (No5)
   0.00023148 prot_Q9UKU0 [extracellular] + pmet_HMR_1249_REV [mitochondria] -> 20-COOH-LTB4 [mitochondria] + ATP [mitochondria] + CoA [mitochondria]
   Genes: ACSL6

489. (reversible) (No6)
   0.00023148 prot_Q9ULC5 [extracellular] + pmet_HMR_1249_REV [mitochondria] -> 20-COOH-LTB4 [mitochondria] + ATP [mitochondria] + CoA [mitochondria]
   Genes: ACSL5

490. (No2)
   0.0095785 prot_O95573 [extracellular] + pmet_HMR_1249 [mitochondria] -> 20-CoA-20-oxo-LTB4 [mitochondria] + AMP [mitochondria] + PPi [mitochondria]
   Genes: ACSL3

491. (No3)
   0.0095785 prot_O14975 [extracellular] + pmet_HMR_1249 [mitochondria] -> 20-CoA-20-oxo-LTB4 [mitochondria] + AMP [mitochondria] + PPi [mitochondria]
   Genes: SLC27A2

492. (No4)
   0.0095785 prot_P33121 [extracellular] + pmet_HMR_1249 [mitochondria] -> 20-CoA-20-oxo-LTB4 [mitochondria] + AMP [mitochondria] + PPi [mitochondria]
   Genes: ACSL1

493. (No5)
   0.0095785 prot_Q9UKU0 [extracellular] + pmet_HMR_1249 [mitochondria] -> 20-CoA-20-oxo-LTB4 [mitochondria] + AMP [mitochondria] + PPi [mitochondria]
   Genes: ACSL6

494. (No6)
   0.0095785 prot_Q9ULC5 [extracellular] + pmet_HMR_1249 [mitochondria] -> 20-CoA-20-oxo-LTB4 [mitochondria] + AMP [mitochondria] + PPi [mitochondria]
   Genes: ACSL5

495. (reversible) (No2)
   7.9365e-05 prot_P05091 [extracellular] + pmet_HMR_1133_REV [mitochondria] -> 20-COOH-LTB4 [mitochondria] + H+ [mitochondria] + NADH [mitochondria]
   Genes: ALDH2

496. (reversible) (No3)
   7.9365e-05 prot_P30837 [extracellular] + pmet_HMR_1133_REV [mitochondria] -> 20-COOH-LTB4 [mitochondria] + H+ [mitochondria] + NADH [mitochondria]
   Genes: ALDH1B1

497. (reversible) (No4)
   7.9365e-05 prot_P49189 [extracellular] + pmet_HMR_1133_REV [mitochondria] -> 20-COOH-LTB4 [mitochondria] + H+ [mitochondria] + NADH [mitochondria]
   Genes: ALDH9A1

498. (reversible) (No5)
   7.9365e-05 prot_P49419 [extracellular] + pmet_HMR_1133_REV [mitochondria] -> 20-COOH-LTB4 [mitochondria] + H+ [mitochondria] + NADH [mitochondria]
   Genes: ALDH7A1

499. (No2)
   0.00038742 prot_P28332 [extracellular] + pmet_HMR_1130 [mitochondria] -> 20-oxo-LTB4 [mitochondria] + H+ [mitochondria] + NADH [mitochondria]
   Genes: ADH6

500. (No3)
   1.5288e-07 prot_P11766 [extracellular] + pmet_HMR_1130 [mitochondria] -> 20-oxo-LTB4 [mitochondria] + H+ [mitochondria] + NADH [mitochondria]
   Genes: ADH5

501. (No4)
   0.00038742 prot_P08319 [extracellular] + pmet_HMR_1130 [mitochondria] -> 20-oxo-LTB4 [mitochondria] + H+ [mitochondria] + NADH [mitochondria]
   Genes: ADH4

502. (No2)
   0.0006065 prot_P78329 [extracellular] + pmet_HMR_1127 [mitochondria] -> 20-OH-LTB4 [mitochondria] + H2O [mitochondria] + NADP+ [mitochondria]
   Genes: CYP4F2

503. (No3)
   9.1075e-06 prot_Q08477 [extracellular] + pmet_HMR_1127 [mitochondria] -> 20-OH-LTB4 [mitochondria] + H2O [mitochondria] + NADP+ [mitochondria]
   Genes: CYP4F3

504. (arm)
   H+ + leukotriene B4 + NADPH + O2 -> pmet_HMR_1128  (endoplasmic reticulum)
   Genes: CYP4F11 or CYP4F2 or CYP4F3

505. (No1)
   0.0006065 prot_Q9HBI6 [extracellular] + pmet_HMR_1128 [endoplasmic reticulum] -> 20-OH-LTB4 [endoplasmic reticulum] + H2O [endoplasmic reticulum] + NADP+ [endoplasmic reticulum]
   Genes: CYP4F11

506. (arm)
   20-OH-LTB4 + NAD+ -> pmet_HMR_1131  (endoplasmic reticulum)
   Genes: ADHFE1 or ADH6 or ADH5 or ADH4

507. (No1)
   0.0064977 prot_Q8IWW8 [extracellular] + pmet_HMR_1131 [endoplasmic reticulum] -> 20-oxo-LTB4 [endoplasmic reticulum] + H+ [endoplasmic reticulum] + NADH [endoplasmic reticulum]
   Genes: ADHFE1

508. (reversible) (arm)
   20-oxo-LTB4 + H+ + NADH -> pmet_HMR_1131_REV  (endoplasmic reticulum)
   Genes: ADHFE1 or ADH6 or ADH5 or ADH4

509. (reversible) (No1)
   0.0064977 prot_Q8IWW8 [extracellular] + pmet_HMR_1131_REV [endoplasmic reticulum] -> 20-OH-LTB4 [endoplasmic reticulum] + NAD+ [endoplasmic reticulum]
   Genes: ADHFE1

510. (arm)
   20-OH-LTB4 + H+ + NADPH + O2 -> pmet_HMR_1138  (endoplasmic reticulum)
   Genes: CYP4F11 or CYP4F2 or CYP4F3

511. (No1)
   0.0006065 prot_Q9HBI6 [extracellular] + pmet_HMR_1138 [endoplasmic reticulum] -> 20-dihydroxy-LTB4 [endoplasmic reticulum] + H2O [endoplasmic reticulum] + NADP+ [endoplasmic reticulum]
   Genes: CYP4F11

512. (arm)
   20-dihydroxy-LTB4 + H+ + NADPH + O2 -> pmet_HMR_1140  (endoplasmic reticulum)
   Genes: CYP4F11 or CYP4F2 or CYP4F3

513. (No1)
   0.0006065 prot_Q9HBI6 [extracellular] + pmet_HMR_1140 [endoplasmic reticulum] -> 20-trihydroxy-LTB4 [endoplasmic reticulum] + H2O [endoplasmic reticulum] + NADP+ [endoplasmic reticulum]
   Genes: CYP4F11

514. (No2)
   0.0006065 prot_P78329 [extracellular] + pmet_HMR_1140 [endoplasmic reticulum] -> 20-trihydroxy-LTB4 [endoplasmic reticulum] + H2O [endoplasmic reticulum] + NADP+ [endoplasmic reticulum]
   Genes: CYP4F2

515. (No3)
   9.1075e-06 prot_Q08477 [extracellular] + pmet_HMR_1140 [endoplasmic reticulum] -> 20-trihydroxy-LTB4 [endoplasmic reticulum] + H2O [endoplasmic reticulum] + NADP+ [endoplasmic reticulum]
   Genes: CYP4F3

516. (No2)
   0.0006065 prot_P78329 [extracellular] + pmet_HMR_1138 [endoplasmic reticulum] -> 20-dihydroxy-LTB4 [endoplasmic reticulum] + H2O [endoplasmic reticulum] + NADP+ [endoplasmic reticulum]
   Genes: CYP4F2

517. (No3)
   9.1075e-06 prot_Q08477 [extracellular] + pmet_HMR_1138 [endoplasmic reticulum] -> 20-dihydroxy-LTB4 [endoplasmic reticulum] + H2O [endoplasmic reticulum] + NADP+ [endoplasmic reticulum]
   Genes: CYP4F3

518. (reversible) (No2)
   3.1281e-05 prot_P28332 [extracellular] + pmet_HMR_1131_REV [endoplasmic reticulum] -> 20-OH-LTB4 [endoplasmic reticulum] + NAD+ [endoplasmic reticulum]
   Genes: ADH6

519. (reversible) (No3)
   5.4466e-07 prot_P11766 [extracellular] + pmet_HMR_1131_REV [endoplasmic reticulum] -> 20-OH-LTB4 [endoplasmic reticulum] + NAD+ [endoplasmic reticulum]
   Genes: ADH5

520. (reversible) (No4)
   3.1281e-05 prot_P08319 [extracellular] + pmet_HMR_1131_REV [endoplasmic reticulum] -> 20-OH-LTB4 [endoplasmic reticulum] + NAD+ [endoplasmic reticulum]
   Genes: ADH4

521. (reversible) (arm)
   20-oxo-LTB4 + H2O + NAD+ -> pmet_HMR_1134_REV  (endoplasmic reticulum)
   Genes: ALDH3A2 or ALDH2 or ALDH1B1 or ALDH9A1 or ALDH7A1

522. (reversible) (No1)
   7.9365e-05 prot_P51648 [extracellular] + pmet_HMR_1134_REV [endoplasmic reticulum] -> 20-COOH-LTB4 [endoplasmic reticulum] + H+ [endoplasmic reticulum] + NADH [endoplasmic reticulum]
   Genes: ALDH3A2

523. (arm)
   20-COOH-LTB4 + H+ + NADH -> pmet_HMR_1134  (endoplasmic reticulum)
   Genes: ALDH3A2 or ALDH2 or ALDH1B1 or ALDH9A1 or ALDH7A1

524. (No1)
   1.1574e-06 prot_P51648 [extracellular] + pmet_HMR_1134 [endoplasmic reticulum] -> 20-oxo-LTB4 [endoplasmic reticulum] + H2O [endoplasmic reticulum] + NAD+ [endoplasmic reticulum]
   Genes: ALDH3A2

525. (No2)
   1.1574e-06 prot_P05091 [extracellular] + pmet_HMR_1134 [endoplasmic reticulum] -> 20-oxo-LTB4 [endoplasmic reticulum] + H2O [endoplasmic reticulum] + NAD+ [endoplasmic reticulum]
   Genes: ALDH2

526. (No3)
   1.1574e-06 prot_P30837 [extracellular] + pmet_HMR_1134 [endoplasmic reticulum] -> 20-oxo-LTB4 [endoplasmic reticulum] + H2O [endoplasmic reticulum] + NAD+ [endoplasmic reticulum]
   Genes: ALDH1B1

527. (No4)
   1.1574e-06 prot_P49189 [extracellular] + pmet_HMR_1134 [endoplasmic reticulum] -> 20-oxo-LTB4 [endoplasmic reticulum] + H2O [endoplasmic reticulum] + NAD+ [endoplasmic reticulum]
   Genes: ALDH9A1

528. (No5)
   1.1574e-06 prot_P49419 [extracellular] + pmet_HMR_1134 [endoplasmic reticulum] -> 20-oxo-LTB4 [endoplasmic reticulum] + H2O [endoplasmic reticulum] + NAD+ [endoplasmic reticulum]
   Genes: ALDH7A1

529. (arm)
   20-COOH-LTB4 + ATP + CoA -> pmet_HMR_1250  (endoplasmic reticulum)
   Genes: ACSL4 or ACSL3 or SLC27A2 or ACSL1 or ACSL6 or ACSL5

530. (No1)
   0.0095785 prot_O60488 [extracellular] + pmet_HMR_1250 [endoplasmic reticulum] -> 20-CoA-20-oxo-LTB4 [endoplasmic reticulum] + AMP [endoplasmic reticulum] + PPi [endoplasmic reticulum]
   Genes: ACSL4

531. (reversible) (arm)
   20-CoA-20-oxo-LTB4 + AMP + PPi -> pmet_HMR_1250_REV  (endoplasmic reticulum)
   Genes: ACSL4 or ACSL3 or SLC27A2 or ACSL1 or ACSL6 or ACSL5

532. (reversible) (No1)
   0.00023148 prot_O60488 [extracellular] + pmet_HMR_1250_REV [endoplasmic reticulum] -> 20-COOH-LTB4 [endoplasmic reticulum] + ATP [endoplasmic reticulum] + CoA [endoplasmic reticulum]
   Genes: ACSL4

533. (reversible) (No2)
   0.00023148 prot_O95573 [extracellular] + pmet_HMR_1250_REV [endoplasmic reticulum] -> 20-COOH-LTB4 [endoplasmic reticulum] + ATP [endoplasmic reticulum] + CoA [endoplasmic reticulum]
   Genes: ACSL3

534. (reversible) (No3)
   0.00023148 prot_O14975 [extracellular] + pmet_HMR_1250_REV [endoplasmic reticulum] -> 20-COOH-LTB4 [endoplasmic reticulum] + ATP [endoplasmic reticulum] + CoA [endoplasmic reticulum]
   Genes: SLC27A2

535. (reversible) (No4)
   0.00023148 prot_P33121 [extracellular] + pmet_HMR_1250_REV [endoplasmic reticulum] -> 20-COOH-LTB4 [endoplasmic reticulum] + ATP [endoplasmic reticulum] + CoA [endoplasmic reticulum]
   Genes: ACSL1

536. (reversible) (No5)
   0.00023148 prot_Q9UKU0 [extracellular] + pmet_HMR_1250_REV [endoplasmic reticulum] -> 20-COOH-LTB4 [endoplasmic reticulum] + ATP [endoplasmic reticulum] + CoA [endoplasmic reticulum]
   Genes: ACSL6

537. (reversible) (No6)
   0.00023148 prot_Q9ULC5 [extracellular] + pmet_HMR_1250_REV [endoplasmic reticulum] -> 20-COOH-LTB4 [endoplasmic reticulum] + ATP [endoplasmic reticulum] + CoA [endoplasmic reticulum]
   Genes: ACSL5

538. (No2)
   0.0095785 prot_O95573 [extracellular] + pmet_HMR_1250 [endoplasmic reticulum] -> 20-CoA-20-oxo-LTB4 [endoplasmic reticulum] + AMP [endoplasmic reticulum] + PPi [endoplasmic reticulum]
   Genes: ACSL3

539. (No3)
   0.0095785 prot_O14975 [extracellular] + pmet_HMR_1250 [endoplasmic reticulum] -> 20-CoA-20-oxo-LTB4 [endoplasmic reticulum] + AMP [endoplasmic reticulum] + PPi [endoplasmic reticulum]
   Genes: SLC27A2

540. (No4)
   0.0095785 prot_P33121 [extracellular] + pmet_HMR_1250 [endoplasmic reticulum] -> 20-CoA-20-oxo-LTB4 [endoplasmic reticulum] + AMP [endoplasmic reticulum] + PPi [endoplasmic reticulum]
   Genes: ACSL1

541. (No5)
   0.0095785 prot_Q9UKU0 [extracellular] + pmet_HMR_1250 [endoplasmic reticulum] -> 20-CoA-20-oxo-LTB4 [endoplasmic reticulum] + AMP [endoplasmic reticulum] + PPi [endoplasmic reticulum]
   Genes: ACSL6

542. (No6)
   0.0095785 prot_Q9ULC5 [extracellular] + pmet_HMR_1250 [endoplasmic reticulum] -> 20-CoA-20-oxo-LTB4 [endoplasmic reticulum] + AMP [endoplasmic reticulum] + PPi [endoplasmic reticulum]
   Genes: ACSL5

543. (reversible) (No2)
   7.9365e-05 prot_P05091 [extracellular] + pmet_HMR_1134_REV [endoplasmic reticulum] -> 20-COOH-LTB4 [endoplasmic reticulum] + H+ [endoplasmic reticulum] + NADH [endoplasmic reticulum]
   Genes: ALDH2

544. (reversible) (No3)
   7.9365e-05 prot_P30837 [extracellular] + pmet_HMR_1134_REV [endoplasmic reticulum] -> 20-COOH-LTB4 [endoplasmic reticulum] + H+ [endoplasmic reticulum] + NADH [endoplasmic reticulum]
   Genes: ALDH1B1

545. (reversible) (No4)
   7.9365e-05 prot_P49189 [extracellular] + pmet_HMR_1134_REV [endoplasmic reticulum] -> 20-COOH-LTB4 [endoplasmic reticulum] + H+ [endoplasmic reticulum] + NADH [endoplasmic reticulum]
   Genes: ALDH9A1

546. (reversible) (No5)
   7.9365e-05 prot_P49419 [extracellular] + pmet_HMR_1134_REV [endoplasmic reticulum] -> 20-COOH-LTB4 [endoplasmic reticulum] + H+ [endoplasmic reticulum] + NADH [endoplasmic reticulum]
   Genes: ALDH7A1

547. (No2)
   0.00038742 prot_P28332 [extracellular] + pmet_HMR_1131 [endoplasmic reticulum] -> 20-oxo-LTB4 [endoplasmic reticulum] + H+ [endoplasmic reticulum] + NADH [endoplasmic reticulum]
   Genes: ADH6

548. (No3)
   1.5288e-07 prot_P11766 [extracellular] + pmet_HMR_1131 [endoplasmic reticulum] -> 20-oxo-LTB4 [endoplasmic reticulum] + H+ [endoplasmic reticulum] + NADH [endoplasmic reticulum]
   Genes: ADH5

549. (No4)
   0.00038742 prot_P08319 [extracellular] + pmet_HMR_1131 [endoplasmic reticulum] -> 20-oxo-LTB4 [endoplasmic reticulum] + H+ [endoplasmic reticulum] + NADH [endoplasmic reticulum]
   Genes: ADH4

550. (No2)
   0.0006065 prot_P78329 [extracellular] + pmet_HMR_1128 [endoplasmic reticulum] -> 20-OH-LTB4 [endoplasmic reticulum] + H2O [endoplasmic reticulum] + NADP+ [endoplasmic reticulum]
   Genes: CYP4F2

551. (No3)
   9.1075e-06 prot_Q08477 [extracellular] + pmet_HMR_1128 [endoplasmic reticulum] -> 20-OH-LTB4 [endoplasmic reticulum] + H2O [endoplasmic reticulum] + NADP+ [endoplasmic reticulum]
   Genes: CYP4F3

552. (arm)
   20-COOH-10,11-dihydro-LTB4 + NADP+ -> pmet_HMR_1245  (mitochondria)
   Genes: DHRS4 or CBR1

553. (No1)
   1.1431e-06 prot_Q9BTZ2 [extracellular] + pmet_HMR_1245 [mitochondria] -> 20-COOH-LTB4 [mitochondria] + H+ [mitochondria] + NADPH [mitochondria]
   Genes: DHRS4

554. (No2)
   1.1431e-06 prot_P16152 [extracellular] + pmet_HMR_1245 [mitochondria] -> 20-COOH-LTB4 [mitochondria] + H+ [mitochondria] + NADPH [mitochondria]
   Genes: CBR1

555. (arm)
   20-COOH-10,11-dihydro-LTB4 + NADP+ -> pmet_HMR_1246  (peroxisome)
   Genes: DHRS4 or CBR1

556. (No1)
   1.1431e-06 prot_Q9BTZ2 [extracellular] + pmet_HMR_1246 [peroxisome] -> 20-COOH-LTB4 [peroxisome] + H+ [peroxisome] + NADPH [peroxisome]
   Genes: DHRS4

557. (arm)
   20-COOH-LTB4 + ATP + CoA -> pmet_HMR_1251  (peroxisome)
   Genes: ACSL4 or ACSL3 or SLC27A2 or ACSL1 or ACSL6 or ACSL5

558. (No1)
   0.0095785 prot_O60488 [extracellular] + pmet_HMR_1251 [peroxisome] -> 20-CoA-20-oxo-LTB4 [peroxisome] + AMP [peroxisome] + PPi [peroxisome]
   Genes: ACSL4

559. (arm)
   20-CoA-20-oxo-LTB4 + O2 -> pmet_HMR_1254  (peroxisome)
   Genes: ACOX3 or ACOX1

560. (No1)
   12.8601 prot_O15254 [extracellular] + pmet_HMR_1254 [peroxisome] -> (18E)-20-oxo-20-CoA-LTB4 [peroxisome] + H2O2 [peroxisome]
   Genes: ACOX3

561. (No1)
   (18E)-20-oxo-20-CoA-LTB4 [peroxisome] + H2O [peroxisome] + 1.5288e-07 prot_Q08426 [extracellular] -> 20-CoA-20-oxo-18r-hydroxy-LTB4 [peroxisome]
   Genes: EHHADH

562. (arm)
   20-CoA-20-oxo-18r-hydroxy-LTB4 + NAD+ -> pmet_HMR_1258  (peroxisome)
   Genes: EHHADH or HSD17B4

563. (No1)
   1.5288e-07 prot_Q08426 [extracellular] + pmet_HMR_1258 [peroxisome] -> 18,20-dioxo-20-CoA-LTB4 [peroxisome] + H+ [peroxisome] + NADH [peroxisome]
   Genes: EHHADH

564. (arm)
   18,20-dioxo-20-CoA-LTB4 + CoA -> pmet_HMR_1260  (peroxisome)
   Genes: ACAA1 or MYO5B

565. (No1)
   1.8769e-05 prot_P09110 [extracellular] + pmet_HMR_1260 [peroxisome] -> 18-CoA-18-oxo-dinor-LTB4 [peroxisome] + acetyl-CoA [peroxisome]
   Genes: ACAA1

566. (arm)
   18-CoA-18-oxo-dinor-LTB4 + H2O -> pmet_HMR_1262  (peroxisome)
   Genes: ACOT7 or ACOT2 or ACOT1

567. (No1)
   8.4175e-07 prot_O00154 [extracellular] + pmet_HMR_1262 [peroxisome] -> CoA [peroxisome] + omega-carboxy-trinor-LTB4 [peroxisome]
   Genes: ACOT7

568. (No2)
   8.4175e-07 prot_P49753 [extracellular] + pmet_HMR_1262 [peroxisome] -> CoA [peroxisome] + omega-carboxy-trinor-LTB4 [peroxisome]
   Genes: ACOT2

569. (No3)
   8.4175e-07 prot_Q86TX2 [extracellular] + pmet_HMR_1262 [peroxisome] -> CoA [peroxisome] + omega-carboxy-trinor-LTB4 [peroxisome]
   Genes: ACOT1

570. (No2)
   1.8769e-05 prot_Q9ULV0 [extracellular] + pmet_HMR_1260 [peroxisome] -> 18-CoA-18-oxo-dinor-LTB4 [peroxisome] + acetyl-CoA [peroxisome]
   Genes: MYO5B

571. (No2)
   1.4172e-06 prot_P51659 [extracellular] + pmet_HMR_1258 [peroxisome] -> 18,20-dioxo-20-CoA-LTB4 [peroxisome] + H+ [peroxisome] + NADH [peroxisome]
   Genes: HSD17B4

572. (No2)
   12.8601 prot_Q15067 [extracellular] + pmet_HMR_1254 [peroxisome] -> (18E)-20-oxo-20-CoA-LTB4 [peroxisome] + H2O2 [peroxisome]
   Genes: ACOX1

573. (reversible) (arm)
   20-CoA-20-oxo-LTB4 + AMP + PPi -> pmet_HMR_1251_REV  (peroxisome)
   Genes: ACSL4 or ACSL3 or SLC27A2 or ACSL1 or ACSL6 or ACSL5

574. (reversible) (No1)
   0.00023148 prot_O60488 [extracellular] + pmet_HMR_1251_REV [peroxisome] -> 20-COOH-LTB4 [peroxisome] + ATP [peroxisome] + CoA [peroxisome]
   Genes: ACSL4

575. (reversible) (No2)
   0.00023148 prot_O95573 [extracellular] + pmet_HMR_1251_REV [peroxisome] -> 20-COOH-LTB4 [peroxisome] + ATP [peroxisome] + CoA [peroxisome]
   Genes: ACSL3

576. (reversible) (No3)
   0.00023148 prot_O14975 [extracellular] + pmet_HMR_1251_REV [peroxisome] -> 20-COOH-LTB4 [peroxisome] + ATP [peroxisome] + CoA [peroxisome]
   Genes: SLC27A2

577. (reversible) (No4)
   0.00023148 prot_P33121 [extracellular] + pmet_HMR_1251_REV [peroxisome] -> 20-COOH-LTB4 [peroxisome] + ATP [peroxisome] + CoA [peroxisome]
   Genes: ACSL1

578. (reversible) (No5)
   0.00023148 prot_Q9UKU0 [extracellular] + pmet_HMR_1251_REV [peroxisome] -> 20-COOH-LTB4 [peroxisome] + ATP [peroxisome] + CoA [peroxisome]
   Genes: ACSL6

579. (reversible) (No6)
   0.00023148 prot_Q9ULC5 [extracellular] + pmet_HMR_1251_REV [peroxisome] -> 20-COOH-LTB4 [peroxisome] + ATP [peroxisome] + CoA [peroxisome]
   Genes: ACSL5

580. (No2)
   0.0095785 prot_O95573 [extracellular] + pmet_HMR_1251 [peroxisome] -> 20-CoA-20-oxo-LTB4 [peroxisome] + AMP [peroxisome] + PPi [peroxisome]
   Genes: ACSL3

581. (No3)
   0.0095785 prot_O14975 [extracellular] + pmet_HMR_1251 [peroxisome] -> 20-CoA-20-oxo-LTB4 [peroxisome] + AMP [peroxisome] + PPi [peroxisome]
   Genes: SLC27A2

582. (No4)
   0.0095785 prot_P33121 [extracellular] + pmet_HMR_1251 [peroxisome] -> 20-CoA-20-oxo-LTB4 [peroxisome] + AMP [peroxisome] + PPi [peroxisome]
   Genes: ACSL1

583. (No5)
   0.0095785 prot_Q9UKU0 [extracellular] + pmet_HMR_1251 [peroxisome] -> 20-CoA-20-oxo-LTB4 [peroxisome] + AMP [peroxisome] + PPi [peroxisome]
   Genes: ACSL6

584. (No6)
   0.0095785 prot_Q9ULC5 [extracellular] + pmet_HMR_1251 [peroxisome] -> 20-CoA-20-oxo-LTB4 [peroxisome] + AMP [peroxisome] + PPi [peroxisome]
   Genes: ACSL5

585. (No2)
   1.1431e-06 prot_P16152 [extracellular] + pmet_HMR_1246 [peroxisome] -> 20-COOH-LTB4 [peroxisome] + H+ [peroxisome] + NADPH [peroxisome]
   Genes: CBR1

586. HMR_1186
   5-oxo-(6E)-12-epi-LTB4 -> 5-oxo-12-HETE  (cytosol)

587. (reversible)
   5-oxo-12-HETE -> 5-oxo-(6E)-12-epi-LTB4  (cytosol)

588. (arm)
   5-oxo-(6E)-12-epi-LTB4 + H+ + NADPH -> pmet_HMR_1190  (cytosol)
   Genes: DHRS4 or CBR1

589. (No1)
   1.5518e-06 prot_Q9BTZ2 [extracellular] + pmet_HMR_1190 [cytosol] -> 6-trans-12-epi-LTB4 [cytosol] + NADP+ [cytosol]
   Genes: DHRS4

590. (reversible) (arm)
   6-trans-12-epi-LTB4 + NADP+ -> pmet_HMR_1190_REV  (cytosol)
   Genes: DHRS4 or CBR1

591. (reversible) (No1)
   1.1431e-06 prot_Q9BTZ2 [extracellular] + pmet_HMR_1190_REV [cytosol] -> 5-oxo-(6E)-12-epi-LTB4 [cytosol] + H+ [cytosol] + NADPH [cytosol]
   Genes: DHRS4

592. (arm)
   5-oxo-(6E)-12-epi-LTB4 + H+ + NADPH -> pmet_HMR_1193  (cytosol)
   Genes: CYP2D6 or CYP3A5 or CYP19A1 or CYP1A1 or CYP3A7 or CYP2S1 or CYP4F11 or CYP4F12

593. (No1)
   2.1786e-05 prot_P10635 [extracellular] + pmet_HMR_1193 [cytosol] -> 6,7-dihydro-5-oxo-12-epi-LTB4 [cytosol] + NADP+ [cytosol]
   Genes: CYP2D6

594. (reversible) (arm)
   6,7-dihydro-5-oxo-12-epi-LTB4 + NADP+ -> pmet_HMR_1193_REV  (cytosol)
   Genes: CYP2D6 or CYP3A5 or CYP19A1 or CYP1A1 or CYP3A7 or CYP2S1 or CYP4F11 or CYP4F12

595. (reversible) (No1)
   2.2694e-06 prot_P10635 [extracellular] + pmet_HMR_1193_REV [cytosol] -> 5-oxo-(6E)-12-epi-LTB4 [cytosol] + H+ [cytosol] + NADPH [cytosol]
   Genes: CYP2D6

596. (reversible) (No2)
   2.2694e-06 prot_P20815 [extracellular] + pmet_HMR_1193_REV [cytosol] -> 5-oxo-(6E)-12-epi-LTB4 [cytosol] + H+ [cytosol] + NADPH [cytosol]
   Genes: CYP3A5

597. (reversible) (No3)
   5.3163e-06 prot_P11511 [extracellular] + pmet_HMR_1193_REV [cytosol] -> 5-oxo-(6E)-12-epi-LTB4 [cytosol] + H+ [cytosol] + NADPH [cytosol]
   Genes: CYP19A1

598. (reversible) (No4)
   2.2694e-06 prot_P04798 [extracellular] + pmet_HMR_1193_REV [cytosol] -> 5-oxo-(6E)-12-epi-LTB4 [cytosol] + H+ [cytosol] + NADPH [cytosol]
   Genes: CYP1A1

599. (reversible) (No5)
   2.2694e-06 prot_P24462 [extracellular] + pmet_HMR_1193_REV [cytosol] -> 5-oxo-(6E)-12-epi-LTB4 [cytosol] + H+ [cytosol] + NADPH [cytosol]
   Genes: CYP3A7

600. (reversible) (No6)
   2.2694e-06 prot_Q96SQ9 [extracellular] + pmet_HMR_1193_REV [cytosol] -> 5-oxo-(6E)-12-epi-LTB4 [cytosol] + H+ [cytosol] + NADPH [cytosol]
   Genes: CYP2S1

601. (reversible) (No7)
   6.5669e-06 prot_Q9HBI6 [extracellular] + pmet_HMR_1193_REV [cytosol] -> 5-oxo-(6E)-12-epi-LTB4 [cytosol] + H+ [cytosol] + NADPH [cytosol]
   Genes: CYP4F11

602. (reversible) (No8)
   2.2694e-06 prot_Q9HCS2 [extracellular] + pmet_HMR_1193_REV [cytosol] -> 5-oxo-(6E)-12-epi-LTB4 [cytosol] + H+ [cytosol] + NADPH [cytosol]
   Genes: CYP4F12

603. (reversible) (arm)
   6,7-dihydro-5-oxo-12-epi-LTB4 + ATP + CoA -> pmet_HMR_1200_REV  (cytosol)
   Genes: ACSL4 or ACSL3 or SLC27A2 or ACSL1 or ACSL6 or ACSL5

604. (reversible) (No1)
   0.0095785 prot_O60488 [extracellular] + pmet_HMR_1200_REV [cytosol] -> 5-oxo-12(S)-hydroxy-eicosa-(8E,10E,14Z)-trienoyl-CoA [cytosol] + AMP [cytosol] + PPi [cytosol]
   Genes: ACSL4

605. (arm)
   5-oxo-12(S)-hydroxy-eicosa-(8E,10E,14Z)-trienoyl-CoA + AMP + PPi -> pmet_HMR_1200  (cytosol)
   Genes: ACSL4 or ACSL3 or SLC27A2 or ACSL1 or ACSL6 or ACSL5

606. (No1)
   0.00023148 prot_O60488 [extracellular] + pmet_HMR_1200 [cytosol] -> 6,7-dihydro-5-oxo-12-epi-LTB4 [cytosol] + ATP [cytosol] + CoA [cytosol]
   Genes: ACSL4

607. (No2)
   0.00023148 prot_O95573 [extracellular] + pmet_HMR_1200 [cytosol] -> 6,7-dihydro-5-oxo-12-epi-LTB4 [cytosol] + ATP [cytosol] + CoA [cytosol]
   Genes: ACSL3

608. (No3)
   0.00023148 prot_O14975 [extracellular] + pmet_HMR_1200 [cytosol] -> 6,7-dihydro-5-oxo-12-epi-LTB4 [cytosol] + ATP [cytosol] + CoA [cytosol]
   Genes: SLC27A2

609. (No4)
   0.00023148 prot_P33121 [extracellular] + pmet_HMR_1200 [cytosol] -> 6,7-dihydro-5-oxo-12-epi-LTB4 [cytosol] + ATP [cytosol] + CoA [cytosol]
   Genes: ACSL1

610. (No5)
   0.00023148 prot_Q9UKU0 [extracellular] + pmet_HMR_1200 [cytosol] -> 6,7-dihydro-5-oxo-12-epi-LTB4 [cytosol] + ATP [cytosol] + CoA [cytosol]
   Genes: ACSL6

611. (No6)
   0.00023148 prot_Q9ULC5 [extracellular] + pmet_HMR_1200 [cytosol] -> 6,7-dihydro-5-oxo-12-epi-LTB4 [cytosol] + ATP [cytosol] + CoA [cytosol]
   Genes: ACSL5

612. (reversible) (No2)
   0.0095785 prot_O95573 [extracellular] + pmet_HMR_1200_REV [cytosol] -> 5-oxo-12(S)-hydroxy-eicosa-(8E,10E,14Z)-trienoyl-CoA [cytosol] + AMP [cytosol] + PPi [cytosol]
   Genes: ACSL3

613. (reversible) (No3)
   0.0095785 prot_O14975 [extracellular] + pmet_HMR_1200_REV [cytosol] -> 5-oxo-12(S)-hydroxy-eicosa-(8E,10E,14Z)-trienoyl-CoA [cytosol] + AMP [cytosol] + PPi [cytosol]
   Genes: SLC27A2

614. (reversible) (No4)
   0.0095785 prot_P33121 [extracellular] + pmet_HMR_1200_REV [cytosol] -> 5-oxo-12(S)-hydroxy-eicosa-(8E,10E,14Z)-trienoyl-CoA [cytosol] + AMP [cytosol] + PPi [cytosol]
   Genes: ACSL1

615. (reversible) (No5)
   0.0095785 prot_Q9UKU0 [extracellular] + pmet_HMR_1200_REV [cytosol] -> 5-oxo-12(S)-hydroxy-eicosa-(8E,10E,14Z)-trienoyl-CoA [cytosol] + AMP [cytosol] + PPi [cytosol]
   Genes: ACSL6

616. (reversible) (No6)
   0.0095785 prot_Q9ULC5 [extracellular] + pmet_HMR_1200_REV [cytosol] -> 5-oxo-12(S)-hydroxy-eicosa-(8E,10E,14Z)-trienoyl-CoA [cytosol] + AMP [cytosol] + PPi [cytosol]
   Genes: ACSL5

617. (No2)
   2.1786e-05 prot_P20815 [extracellular] + pmet_HMR_1193 [cytosol] -> 6,7-dihydro-5-oxo-12-epi-LTB4 [cytosol] + NADP+ [cytosol]
   Genes: CYP3A5

618. (No3)
   5.3163e-06 prot_P11511 [extracellular] + pmet_HMR_1193 [cytosol] -> 6,7-dihydro-5-oxo-12-epi-LTB4 [cytosol] + NADP+ [cytosol]
   Genes: CYP19A1

619. (No4)
   2.1786e-05 prot_P04798 [extracellular] + pmet_HMR_1193 [cytosol] -> 6,7-dihydro-5-oxo-12-epi-LTB4 [cytosol] + NADP+ [cytosol]
   Genes: CYP1A1

620. (No5)
   2.1786e-05 prot_P24462 [extracellular] + pmet_HMR_1193 [cytosol] -> 6,7-dihydro-5-oxo-12-epi-LTB4 [cytosol] + NADP+ [cytosol]
   Genes: CYP3A7

621. (No6)
   2.1786e-05 prot_Q96SQ9 [extracellular] + pmet_HMR_1193 [cytosol] -> 6,7-dihydro-5-oxo-12-epi-LTB4 [cytosol] + NADP+ [cytosol]
   Genes: CYP2S1

622. (No7)
   0.0006065 prot_Q9HBI6 [extracellular] + pmet_HMR_1193 [cytosol] -> 6,7-dihydro-5-oxo-12-epi-LTB4 [cytosol] + NADP+ [cytosol]
   Genes: CYP4F11

623. (No8)
   2.1786e-05 prot_Q9HCS2 [extracellular] + pmet_HMR_1193 [cytosol] -> 6,7-dihydro-5-oxo-12-epi-LTB4 [cytosol] + NADP+ [cytosol]
   Genes: CYP4F12

624. (reversible) (No2)
   1.1431e-06 prot_P16152 [extracellular] + pmet_HMR_1190_REV [cytosol] -> 5-oxo-(6E)-12-epi-LTB4 [cytosol] + H+ [cytosol] + NADPH [cytosol]
   Genes: CBR1

625. (No2)
   1.5518e-06 prot_P16152 [extracellular] + pmet_HMR_1190 [cytosol] -> 6-trans-12-epi-LTB4 [cytosol] + NADP+ [cytosol]
   Genes: CBR1

626. (arm)
   CoA + N-acetyl-LTE4 -> pmet_HMR_1088  (cytosol)
   Genes: ZDHHC6 or HHAT or LPCAT2 or NAT14 or SH3GLB1 or ZDHHC8 or PNPLA3 or NAA10 or PORCN or PLA2G15 or ZDHHC2 or YKT6 or NAT9 or NAA40 or LPCAT3 or NAA50 or NAA60 or LPGAT1 or MBOAT7 or NAT10 or ZDHHC4 or ESCO1 or NAT8 or LIPT1 or LPCAT1 or ZDHHC7 or ZDHHC5 or ZDHHC12 or ZDHHC3 or ZDHHC16 or ESCO2 or LCLAT1 or NAA20 or ZDHHC24 or ZDHHC14 or ZDHHC21 or LPCAT4 or ZDHHC13 or MBOAT4 or ZDHHC20 or ZDHHC23 or ZDHHC17 or ZDHHC9 or ZDHHC11 or ZDHHC18 or NAA80

627. (No1)
   pmet_HMR_1088 [cytosol] + 9.4162e-06 prot_Q9H6R6 [extracellular] -> acetyl-CoA [cytosol] + leukotriene E4 [cytosol]
   Genes: ZDHHC6

628. (reversible) (arm)
   acetyl-CoA + leukotriene E4 -> pmet_HMR_1088_REV  (cytosol)
   Genes: ZDHHC6 or HHAT or LPCAT2 or NAT14 or SH3GLB1 or ZDHHC8 or PNPLA3 or NAA10 or PORCN or PLA2G15 or ZDHHC2 or YKT6 or NAT9 or NAA40 or LPCAT3 or NAA50 or NAA60 or LPGAT1 or MBOAT7 or NAT10 or ZDHHC4 or ESCO1 or NAT8 or LIPT1 or LPCAT1 or ZDHHC7 or ZDHHC5 or ZDHHC12 or ZDHHC3 or ZDHHC16 or ESCO2 or LCLAT1 or NAA20 or ZDHHC24 or ZDHHC14 or ZDHHC21 or LPCAT4 or ZDHHC13 or MBOAT4 or ZDHHC20 or ZDHHC23 or ZDHHC17 or ZDHHC9 or ZDHHC11 or ZDHHC18 or NAA80

629. (reversible) (No1)
   7.215e-06 prot_Q9H6R6 [extracellular] + pmet_HMR_1088_REV [cytosol] -> CoA [cytosol] + N-acetyl-LTE4 [cytosol]
   Genes: ZDHHC6

630. (reversible) (No2)
   7.215e-06 prot_Q5VTY9 [extracellular] + pmet_HMR_1088_REV [cytosol] -> CoA [cytosol] + N-acetyl-LTE4 [cytosol]
   Genes: HHAT

631. (reversible) (No3)
   0.00038389 prot_Q7L5N7 [extracellular] + pmet_HMR_1088_REV [cytosol] -> CoA [cytosol] + N-acetyl-LTE4 [cytosol]
   Genes: LPCAT2

632. (reversible) (No4)
   7.215e-06 prot_Q8WUY8 [extracellular] + pmet_HMR_1088_REV [cytosol] -> CoA [cytosol] + N-acetyl-LTE4 [cytosol]
   Genes: NAT14

633. (reversible) (No5)
   7.215e-06 prot_Q9Y371 [extracellular] + pmet_HMR_1088_REV [cytosol] -> CoA [cytosol] + N-acetyl-LTE4 [cytosol]
   Genes: SH3GLB1

634. (reversible) (No6)
   7.215e-06 prot_Q9ULC8 [extracellular] + pmet_HMR_1088_REV [cytosol] -> CoA [cytosol] + N-acetyl-LTE4 [cytosol]
   Genes: ZDHHC8

635. (reversible) (No7)
   3.1095e-08 prot_Q9NST1 [extracellular] + pmet_HMR_1088_REV [cytosol] -> CoA [cytosol] + N-acetyl-LTE4 [cytosol]
   Genes: PNPLA3

636. (reversible) (No8)
   9.2593e-05 prot_P41227 [extracellular] + pmet_HMR_1088_REV [cytosol] -> CoA [cytosol] + N-acetyl-LTE4 [cytosol]
   Genes: NAA10

637. (reversible) (No9)
   7.215e-06 prot_Q9H237 [extracellular] + pmet_HMR_1088_REV [cytosol] -> CoA [cytosol] + N-acetyl-LTE4 [cytosol]
   Genes: PORCN

638. (reversible) (No10)
   7.215e-06 prot_Q8NCC3 [extracellular] + pmet_HMR_1088_REV [cytosol] -> CoA [cytosol] + N-acetyl-LTE4 [cytosol]
   Genes: PLA2G15

639. (reversible) (No11)
   7.215e-06 prot_Q9UIJ5 [extracellular] + pmet_HMR_1088_REV [cytosol] -> CoA [cytosol] + N-acetyl-LTE4 [cytosol]
   Genes: ZDHHC2

640. (reversible) (No12)
   7.215e-06 prot_O15498 [extracellular] + pmet_HMR_1088_REV [cytosol] -> CoA [cytosol] + N-acetyl-LTE4 [cytosol]
   Genes: YKT6

641. (reversible) (No13)
   7.215e-06 prot_Q9BTE0 [extracellular] + pmet_HMR_1088_REV [cytosol] -> CoA [cytosol] + N-acetyl-LTE4 [cytosol]
   Genes: NAT9

642. (reversible) (No14)
   7.215e-06 prot_Q86UY6 [extracellular] + pmet_HMR_1088_REV [cytosol] -> CoA [cytosol] + N-acetyl-LTE4 [cytosol]
   Genes: NAA40

643. (reversible) (No15)
   0.00038389 prot_Q6P1A2 [extracellular] + pmet_HMR_1088_REV [cytosol] -> CoA [cytosol] + N-acetyl-LTE4 [cytosol]
   Genes: LPCAT3

644. (reversible) (No16)
   0.0015432 prot_Q9GZZ1 [extracellular] + pmet_HMR_1088_REV [cytosol] -> CoA [cytosol] + N-acetyl-LTE4 [cytosol]
   Genes: NAA50

645. (reversible) (No17)
   7.215e-06 prot_Q9H7X0 [extracellular] + pmet_HMR_1088_REV [cytosol] -> CoA [cytosol] + N-acetyl-LTE4 [cytosol]
   Genes: NAA60

646. (reversible) (No18)
   7.215e-06 prot_Q92604 [extracellular] + pmet_HMR_1088_REV [cytosol] -> CoA [cytosol] + N-acetyl-LTE4 [cytosol]
   Genes: LPGAT1

647. (reversible) (No19)
   7.215e-06 prot_Q96N66 [extracellular] + pmet_HMR_1088_REV [cytosol] -> CoA [cytosol] + N-acetyl-LTE4 [cytosol]
   Genes: MBOAT7

648. (reversible) (No20)
   7.215e-06 prot_Q9H0A0 [extracellular] + pmet_HMR_1088_REV [cytosol] -> CoA [cytosol] + N-acetyl-LTE4 [cytosol]
   Genes: NAT10

649. (reversible) (No21)
   7.215e-06 prot_Q9NPG8 [extracellular] + pmet_HMR_1088_REV [cytosol] -> CoA [cytosol] + N-acetyl-LTE4 [cytosol]
   Genes: ZDHHC4

650. (reversible) (No22)
   7.215e-06 prot_Q5FWF5 [extracellular] + pmet_HMR_1088_REV [cytosol] -> CoA [cytosol] + N-acetyl-LTE4 [cytosol]
   Genes: ESCO1

651. (reversible) (No23)
   7.215e-06 prot_Q9UHE5 [extracellular] + pmet_HMR_1088_REV [cytosol] -> CoA [cytosol] + N-acetyl-LTE4 [cytosol]
   Genes: NAT8

652. (reversible) (No24)
   7.215e-06 prot_Q9Y234 [extracellular] + pmet_HMR_1088_REV [cytosol] -> CoA [cytosol] + N-acetyl-LTE4 [cytosol]
   Genes: LIPT1

653. (reversible) (No25)
   0.00038389 prot_Q8NF37 [extracellular] + pmet_HMR_1088_REV [cytosol] -> CoA [cytosol] + N-acetyl-LTE4 [cytosol]
   Genes: LPCAT1

654. (reversible) (No26)
   7.215e-06 prot_Q9NXF8 [extracellular] + pmet_HMR_1088_REV [cytosol] -> CoA [cytosol] + N-acetyl-LTE4 [cytosol]
   Genes: ZDHHC7

655. (reversible) (No27)
   7.215e-06 prot_Q9C0B5 [extracellular] + pmet_HMR_1088_REV [cytosol] -> CoA [cytosol] + N-acetyl-LTE4 [cytosol]
   Genes: ZDHHC5

656. (reversible) (No28)
   7.215e-06 prot_Q96GR4 [extracellular] + pmet_HMR_1088_REV [cytosol] -> CoA [cytosol] + N-acetyl-LTE4 [cytosol]
   Genes: ZDHHC12

657. (reversible) (No29)
   7.215e-06 prot_Q9NYG2 [extracellular] + pmet_HMR_1088_REV [cytosol] -> CoA [cytosol] + N-acetyl-LTE4 [cytosol]
   Genes: ZDHHC3

658. (reversible) (No30)
   7.215e-06 prot_Q969W1 [extracellular] + pmet_HMR_1088_REV [cytosol] -> CoA [cytosol] + N-acetyl-LTE4 [cytosol]
   Genes: ZDHHC16

659. (reversible) (No31)
   7.215e-06 prot_Q56NI9 [extracellular] + pmet_HMR_1088_REV [cytosol] -> CoA [cytosol] + N-acetyl-LTE4 [cytosol]
   Genes: ESCO2

660. (reversible) (No32)
   7.215e-06 prot_Q6UWP7 [extracellular] + pmet_HMR_1088_REV [cytosol] -> CoA [cytosol] + N-acetyl-LTE4 [cytosol]
   Genes: LCLAT1

661. (reversible) (No33)
   0.0015432 prot_P61599 [extracellular] + pmet_HMR_1088_REV [cytosol] -> CoA [cytosol] + N-acetyl-LTE4 [cytosol]
   Genes: NAA20

662. (reversible) (No34)
   7.215e-06 prot_Q6UX98 [extracellular] + pmet_HMR_1088_REV [cytosol] -> CoA [cytosol] + N-acetyl-LTE4 [cytosol]
   Genes: ZDHHC24

663. (reversible) (No35)
   7.215e-06 prot_Q8IZN3 [extracellular] + pmet_HMR_1088_REV [cytosol] -> CoA [cytosol] + N-acetyl-LTE4 [cytosol]
   Genes: ZDHHC14

664. (reversible) (No36)
   7.215e-06 prot_Q8IVQ6 [extracellular] + pmet_HMR_1088_REV [cytosol] -> CoA [cytosol] + N-acetyl-LTE4 [cytosol]
   Genes: ZDHHC21

665. (reversible) (No37)
   0.00038389 prot_Q643R3 [extracellular] + pmet_HMR_1088_REV [cytosol] -> CoA [cytosol] + N-acetyl-LTE4 [cytosol]
   Genes: LPCAT4

666. (reversible) (No38)
   7.215e-06 prot_Q8IUH4 [extracellular] + pmet_HMR_1088_REV [cytosol] -> CoA [cytosol] + N-acetyl-LTE4 [cytosol]
   Genes: ZDHHC13

667. (reversible) (No39)
   7.215e-06 prot_Q96T53 [extracellular] + pmet_HMR_1088_REV [cytosol] -> CoA [cytosol] + N-acetyl-LTE4 [cytosol]
   Genes: MBOAT4

668. (reversible) (No40)
   7.215e-06 prot_Q5W0Z9 [extracellular] + pmet_HMR_1088_REV [cytosol] -> CoA [cytosol] + N-acetyl-LTE4 [cytosol]
   Genes: ZDHHC20

669. (reversible) (No41)
   7.215e-06 prot_Q8IYP9 [extracellular] + pmet_HMR_1088_REV [cytosol] -> CoA [cytosol] + N-acetyl-LTE4 [cytosol]
   Genes: ZDHHC23

670. (reversible) (No42)
   7.215e-06 prot_Q8IUH5 [extracellular] + pmet_HMR_1088_REV [cytosol] -> CoA [cytosol] + N-acetyl-LTE4 [cytosol]
   Genes: ZDHHC17

671. (reversible) (No43)
   7.215e-06 prot_Q9Y397 [extracellular] + pmet_HMR_1088_REV [cytosol] -> CoA [cytosol] + N-acetyl-LTE4 [cytosol]
   Genes: ZDHHC9

672. (reversible) (No44)
   7.215e-06 prot_Q9H8X9 [extracellular] + pmet_HMR_1088_REV [cytosol] -> CoA [cytosol] + N-acetyl-LTE4 [cytosol]
   Genes: ZDHHC11

673. (reversible) (No45)
   7.215e-06 prot_Q9NUE0 [extracellular] + pmet_HMR_1088_REV [cytosol] -> CoA [cytosol] + N-acetyl-LTE4 [cytosol]
   Genes: ZDHHC18

674. (reversible) (No46)
   7.215e-06 prot_Q93015 [extracellular] + pmet_HMR_1088_REV [cytosol] -> CoA [cytosol] + N-acetyl-LTE4 [cytosol]
   Genes: NAA80

Subsystem: Leukotriene metabolism